S-adenosylmethioninamine biosynthesis in Modicisalibacter muralis

Class: Amine and polyamine biosynthesis. Proteins placed by automatic annotation (unreviewed entries).

Sub-pathway: S-adenosylmethioninamine from S-adenosyl-L-methionine
Step 1 of 1: adenosylmethionine decarboxylase (EC 4.1.1.50). Genes: speD (SAMN05661010_01330, A0A1G9ITR5)
  S-adenosyl-L-methionine + H(+) = S-adenosyl 3-(methylsulfanyl)propylamine + CO2 [RHEA:15981]
